Metabolic network rhea_AQUAE of Aquifex aeolicus (strain VF5): one group of reactions.

- phosphoglycerate mutase (2,3-diphosphoglycerate-independent): (2R)-2-phosphoglycerate <=> (2R)-3-phosphoglycerate [generic compartment 1]. Genes: apgM
- chorismate mutase: chorismate <=> prephenate [generic compartment 1]. Genes: aq_951
- tRNA pseudouridine(38-40) synthase: uridine(38/39/40) in tRNA <=> pseudouridine(38/39/40) in tRNA [generic compartment 1]. Genes: aq_749
- tRNA pseudouridine(55) synthase: uridine(55) in tRNA <=> pseudouridine(55) in tRNA [generic compartment 1]. Genes: aq_705
- tRNA pseudouridine(13) synthase: uridine(13) in tRNA <=> pseudouridine(13) in tRNA [generic compartment 1]. Genes: aq_1723
- 5-(carboxyamino)imidazole ribonucleotide mutase: H(+) + 5-carboxyamino-1-(5-phospho-D-ribosyl)imidazole <=> 5-amino-1-(5-phospho-D-ribosyl)imidazole-4-carboxylate [generic compartment 1]. Genes: aq_1178
- glutamate-1-semialdehyde 2,1-aminomutase: (S)-4-amino-5-oxopentanoate <=> 5-aminolevulinate [generic compartment 1]. Genes: aq_816

Group: Isomerases: intramolecular transferases (EC 5.4)
